Coenzyme A biosynthesis in Geopseudomonas sagittaria

Class: Cofactor biosynthesis. Proteins placed by automatic annotation (unreviewed entries).

Sub-pathway: CoA from (R)-pantothenate
Step 1 of 5: pantothenate kinase (EC 2.7.1.33). Genes: coaX (SAMN05216229_1133, A0A1I5WBH2)
  (R)-pantothenate + ATP = (R)-4'-phosphopantothenate + ADP + H(+) [RHEA:16373]
Step 3 of 5: phosphopantothenoylcysteine decarboxylase (EC 4.1.1.36); phosphopantothenate--cysteine ligase (CTP) (EC 6.3.2.5). Genes: coaBC (SAMN05216229_108125, A0A1I5UHR2)
  N-[(R)-4-phosphopantothenoyl]-L-cysteine + H(+) = (R)-4'-phosphopantetheine + CO2 [RHEA:16793]
  (R)-4'-phosphopantothenate + L-cysteine + CTP = N-[(R)-4-phosphopantothenoyl]-L-cysteine + CMP + diphosphate + H(+) [RHEA:19397]
Step 4 of 5: pantetheine-phosphate adenylyltransferase (EC 2.7.7.3). Genes: coaD (SAMN05216229_104233, A0A1I5S7J8)
  (R)-4'-phosphopantetheine + ATP + H(+) = 3'-dephospho-CoA + diphosphate [RHEA:19801]
Step 5 of 5: dephospho-CoA kinase (EC 2.7.1.24). Genes: coaE (SAMN05216229_101203, A0A1I5NX18)
  3'-dephospho-CoA + ATP = ADP + CoA + H(+) [RHEA:18245]
